Adipocytokine signaling pathway - Chelonia mydas (green sea turtle)
KEGG pathway cmy04920
Organism: Chelonia mydas (green sea turtle) (Eukaryotes > Animals > Reptiles > Testudines)
Projected from a reference pathway through KEGG orthologs, so not all of it need apply to this organism.
Class: Organismal Systems > Endocrine system

[Interactions and regulation (reference wiring, genes placed by orthology)]
TNF activates TNFRSF1A and 102933534 [TNFRSF1B].
TNFRSF1A activates TRADD.
TRADD activates TRAF2.
TRAF2 indirectly activates MTOR, MAPK10/MAPK9/MAPK8 and CHUK/IKBKB/IKBKG.
MTOR inhibits IRS1 group (IRS1, IRS2, IRS4, 119565054 [IRS1]).
CHUK/IKBKB/IKBKG phosphorylates NFKBIB/NFKBIA/NFKBIE.
CHUK/IKBKB/IKBKG inhibits IRS1 group by phosphorylation.
MAPK10/MAPK9/MAPK8 inhibits IRS1 group by phosphorylation.
102933534 [TNFRSF1B] activates TRAF2.
NFKB1/RELA dissociates from NFKBIB/NFKBIA/NFKBIE.
NFKB1/RELA induces expression of SOCS3/114022638 [SOCS3].
SOCS3/114022638 [SOCS3] inhibits IRS1 group, LEPR and JAK2.
LEPR activates JAK2.
LEPR indirectly activates PPARA and STK11.
JAK2 activates STAT3 and PTPN11/102934807 [PTPN11] by phosphorylation.
STAT3 induces expression of SOCS3/114022638 [SOCS3], POMC and CPT1A/CPT1B.
STAT3 represses expression of PPARGC1A, AGRP and NPY.
CPT1A/CPT1B is linked to ACSL1 group (ACSL1, ACSL5, ACSL6, ACSL4, ACSL3, ACSBG2, ACSBG1) via Acyl-CoA.
ACSL1 group is linked to Fatty acid (relation type not given).
PPARA induces expression of CPT1A/CPT1B.
PPARA is linked to Long-chain fatty acid (relation type not given).
STK11 activates PRKAA2 group (PRKAA2, PRKAA1, PRKAB1, PRKAB2, PRKAG2, PRKAG3, PRKAG1) by phosphorylation.
PRKAA2 group indirectly activates SLC2A4/SLC2A1.
PRKAA2 group indirectly inhibits PCK1/PCK2 and G6PC3 group (G6PC3, G6PC2, 102935880 [G6PC], 102936106 [G6PC], 102945158 [G6PC]).
PRKAA2 group inhibits ACACB by phosphorylation.
ACACB is linked to CPT1A/CPT1B via Malonyl-CoA.
PRKCQ activates CHUK/IKBKB/IKBKG and MAPK10/MAPK9/MAPK8.
PRKCQ is linked to Diacylglycerol (relation type not given).
AKT3/AKT1/AKT2 is linked to N-Acylsphingosine (relation type not given).
CD36 is linked to Fatty acid (relation type not given).
LEP activates LEPR.
102941277 [ADIPOQ] activates ADIPOR1/ADIPOR2/102934082 [ADIPOR].
ADIPOR1/ADIPOR2/102934082 [ADIPOR] indirectly activates PPARA.
ADIPOR1/ADIPOR2/102934082 [ADIPOR] binds APPL1.
Calcium cation activates CAMKK2.
CAMKK2 activates PRKAA2 group by phosphorylation.
RXRA/RXRB/RXRG is linked to 9-cis-Retinoic acid (relation type not given).

[Genes]
G6PC3 (102933338): glucose-6-phosphatase 3 isoform X1 [K01084; EC 3.1.3.9]
G6PC2 (102935291): glucose-6-phosphatase 2 [K01084; EC 3.1.3.9]
102935880: glucose-6-phosphatase catalytic subunit 1 [K01084; EC 3.1.3.9]
102936106: glucose-6-phosphatase catalytic subunit 1 [K01084; EC 3.1.3.9]
102945158: glucose-6-phosphatase catalytic subunit 1 [K01084; EC 3.1.3.9]
PCK1 (102934020): phosphoenolpyruvate carboxykinase, cytosolic [GTP] [K01596; EC 4.1.1.32]
PCK2 (102943510): phosphoenolpyruvate carboxykinase [GTP], mitochondrial [K01596; EC 4.1.1.32]
ACSL1 (102931044): long-chain-fatty-acid--CoA ligase 1 isoform X1 [K01897; EC 6.2.1.3]
ACSL5 (102932722): long-chain-fatty-acid--CoA ligase 5 [K01897; EC 6.2.1.3]
ACSL6 (102933997): long-chain-fatty-acid--CoA ligase 6 isoform X4 [K01897; EC 6.2.1.3]
ACSL4 (102943277): long-chain-fatty-acid--CoA ligase 4 isoform X2 [K01897; EC 6.2.1.3]
ACSL3 (102945945): long-chain-fatty-acid--CoA ligase 3 isoform X5 [K01897; EC 6.2.1.3]
ACACB (102942822): acetyl-CoA carboxylase 2 isoform X1 [K01946; EC 6.4.1.2, 6.3.4.14, 2.1.3.15]
NFKB1 (102944582): nuclear factor NF-kappa-B p105 subunit isoform X2 [K02580]
NFKBIB (102932910): NF-kappa-B inhibitor beta [K02581]
TNF (102936332): tumor necrosis factor [K03156]
TNFRSF1A (102942749): tumor necrosis factor receptor superfamily member 1A isoform X8 [K03158]
TRADD (102939626): tumor necrosis factor receptor type 1-associated DEATH domain protein [K03171]
TRAF2 (102941067): TNF receptor-associated factor 2 isoform X3 [K03173; EC 2.3.2.27]
MAPK10 (102932835): mitogen-activated protein kinase 10 isoform X4 [K04440; EC 2.7.11.24]
MAPK9 (102934812): mitogen-activated protein kinase 9 isoform X4 [K04440; EC 2.7.11.24]
MAPK8 (102935187): mitogen-activated protein kinase 8 isoform X1 [K04440; EC 2.7.11.24]
JAK2 (102932830): tyrosine-protein kinase JAK2 isoform X1 [K04447; EC 2.7.10.2]
AKT3 (102929975): RAC-gamma serine/threonine-protein kinase isoform X1 [K04456; EC 2.7.11.1]
AKT1 (102939884): RAC-alpha serine/threonine-protein kinase isoform X2 [K04456; EC 2.7.11.1]
AKT2 (102947630): RAC-beta serine/threonine-protein kinase [K04456; EC 2.7.11.1]
CHUK (102932800): inhibitor of nuclear factor kappa-B kinase subunit alpha [K04467; EC 2.7.11.10]
STAT3 (102932633): signal transducer and activator of transcription 3 [K04692]
SOCS3 (102930798): suppressor of cytokine signaling 3 [K04696]
114022638: suppressor of cytokine signaling 3 [K04696]
NFKBIA (102937973): NF-kappa-B inhibitor alpha [K04734]
RELA (102947354): transcription factor p65 isoform X1 [K04735]
LEPR (102945650): leptin receptor isoform X2 [K05062]
102933534: tumor necrosis factor receptor superfamily member 1B isoform X1 [K05141]
POMC (102942257): pro-opiomelanocortin [K05228]
AGRP (102944696): agouti related protein [K05231]
NPY (102941608): pro-neuropeptide Y [K05232]
LEP (102932266): leptin [K05424]
NFKBIE (102945531): NF-kappa-B inhibitor epsilon [K05872]
CD36 (102930209): platelet glycoprotein 4 isoform X2 [K06259]
IRS2 (102934421): insulin receptor substrate 2 [K07187]
IRS4 (102943497): insulin receptor substrate 2 [K07187]
SLC2A4 (102935953): solute carrier family 2, facilitated glucose transporter member 4 [K07191]
PRKAA2 (102940952): 5'-AMP-activated protein kinase catalytic subunit alpha-2 [K07198; EC 2.7.11.31]
PRKAA1 (102944011): 5'-AMP-activated protein kinase catalytic subunit alpha-1 isoform X1 [K07198; EC 2.7.11.31]
PRKAB1 (102931879): 5'-AMP-activated protein kinase subunit beta-1 isoform X2 [K07199]
PRKAB2 (119566970): 5'-AMP-activated protein kinase subunit beta-2 isoform X1 [K07199]
PRKAG2 (102929680): 5'-AMP-activated protein kinase subunit gamma-2 isoform X2 [K07200]
PRKAG3 (102936816): 5'-AMP-activated protein kinase subunit gamma-3 [K07200]
PRKAG1 (102943724): 5'-AMP-activated protein kinase subunit gamma-1 isoform X1 [K07200]
PPARGC1A (102945488): peroxisome proliferator-activated receptor gamma coactivator 1-alpha isoform X2 [K07202]
MTOR (102947284): serine\/threonine-protein kinase mTOR isoform X5 [K07203; EC 2.7.11.1]
IKBKB (102932073): inhibitor of nuclear factor kappa-B kinase subunit beta isoform X1 [K07209; EC 2.7.11.10]
IKBKG (102938812): NF-kappa-B essential modulator isoform X3 [K07210]
PTPN11 (102934329): tyrosine-protein phosphatase non-receptor type 11 [K07293; EC 3.1.3.48]
102934807: tyrosine-protein phosphatase non-receptor type 11 isoform X2 [K07293; EC 3.1.3.48]
PPARA (102943186): peroxisome proliferator-activated receptor alpha [K07294]
102941277: adiponectin [K07296]
102934082: adiponectin receptor [K07297]
ADIPOR1 (102935298): adiponectin receptor [K07297]
ADIPOR2 (102939761): adiponectin receptor [K07297]
STK11 (102947941): serine/threonine-protein kinase STK11 isoform X2 [K07298; EC 2.7.11.1]
SLC2A1 (102938870): solute carrier family 2, facilitated glucose transporter member 1 isoform X1 [K07299]
CAMKK2 (102932730): calcium\/calmodulin-dependent protein kinase kinase 2 isoform X1 [K07359; EC 2.7.11.17]
RXRA (102934777): retinoid X receptor alpha [K08524]
RXRB (102930075): retinoid X receptor beta [K08525]
RXRG (102934407): retinoid X receptor gamma [K08526]
APPL1 (102937117): DCC-interacting protein 13 alpha [K08733]
CPT1A (102943921): carnitine O-palmitoyltransferase 1, liver isoform isoform X1 [K08765; EC 2.3.1.21]
ACSBG2 (102935821): long-chain-fatty-acid--CoA ligase ACSBG2 isoform X1 [K15013; EC 6.2.1.3]
ACSBG1 (102946949): LOW QUALITY PROTEIN: long-chain-fatty-acid--CoA ligase ACSBG1 [K15013; EC 6.2.1.3]
IRS1 (102945843): insulin receptor substrate 1 [K16172]
119565054: insulin receptor substrate 1 [K16172]
PRKCQ (102938526): protein kinase C theta type isoform X1 [K18052; EC 2.7.11.13]
CPT1B (102941741): LOW QUALITY PROTEIN: carnitine O-palmitoyltransferase 1, muscle isoform [K19523; EC 2.3.1.21]
